DUMP biosynthesis in Cnuella takakiae

Class: Pyrimidine metabolism. Proteins placed by automatic annotation (unreviewed entries).

Sub-pathway: dUMP from dCTP (dUTP route)
Step 2 of 2: dUTP diphosphatase (EC 3.6.1.23). Genes: dut (SAMN05444008_12816, A0A1M5J5N1)
  dUTP + H2O = dUMP + diphosphate + H(+) [RHEA:10248]
